Organism: Microbulbifer marinus. Proteins placed by automatic annotation (unreviewed entries).

Sub-pathway: L-glutamate from L-proline
Step 2 of 2: L-glutamate gamma-semialdehyde dehydrogenase (EC 1.2.1.88); proline dehydrogenase (EC 1.5.5.2). Genes: SAMN05216562_0731 (A0A1H3WC26)
  L-glutamate 5-semialdehyde + NAD(+) + H2O = L-glutamate + NADH + 2 H(+) [RHEA:30235]
  L-proline + a quinone = (S)-1-pyrroline-5-carboxylate + a quinol + H(+) [RHEA:23784]

Pathway: L-proline degradation into L-glutamate (amino-acid degradation) in Microbulbifer marinus.
